Tryptophan metabolism - Sphingopyxis fribergensis
KEGG pathway sphk00380
Organism: Sphingopyxis fribergensis (Prokaryotes > Bacteria > Alphaproteobacteria > Sphingopyxis)
Projected from a reference pathway through KEGG orthologs, so not all of it need apply to this organism.
Class: Metabolism > Amino acid metabolism

## Reactions
- L-Tryptophan => L-Formylkynurenine. L-Tryptophan + Oxygen <=> L-Formylkynurenine (R00678, EC 1.13.11.11). Catalysed by tryptophan 2,3-dioxygenase: SKP52_13195, kynA (SKP52_06930).
- L-Formylkynurenine => L-Kynurenine. L-Formylkynurenine + H2O <=> Formate + L-Kynurenine (R01959, EC 3.5.1.9). Catalysed by arylformamidase: SKP52_04720; arylformamidase: kynB (SKP52_06935).
- 3-Hydroxy-L-kynurenine => 3-Hydroxyanthranilate. 3-Hydroxy-L-kynurenine + H2O <=> 3-Hydroxyanthranilate + L-Alanine (R02668, EC 3.7.1.3). Catalysed by kynureninase: kynU (SKP52_06940).
- 3-Hydroxyanthranilate => Cinnavalininate. 2 3-Hydroxyanthranilate + 4 Oxygen <=> Cinnavalininate + 2 Superoxide + 2 Hydrogen peroxide + 2 H+ (R02670, EC 1.11.1.21, 1.11.1.6). Catalysed by catalase: katA (SKP52_13240), katE (SKP52_10970); catalase-peroxidase: katG (SKP52_14430).
- Indole-3-acetaldehyde => Indole-3-acetate. Indole-3-acetaldehyde + NAD+ + H2O <=> Indole-3-acetate + NADH + H+ (R02678, EC 1.2.1.3). Catalysed by aldehyde dehydrogenase (NAD+): alkH (SKP52_24520), sapD (SKP52_17925).
- (Indol-3-yl)acetamide => Indole-3-acetate. (Indol-3-yl)acetamide + H2O <=> Indole-3-acetate + Ammonia (R03096, EC 3.5.1.4). Catalysed by amidase: SKP52_04695.
- 3-Indoleacetonitrile => Indole-3-acetate. 3-Indoleacetonitrile + 2 H2O <=> Indole-3-acetate + Ammonia (R03093, EC 3.5.5.1). Catalysed by nitrilase: SKP52_06945.
- L-Formylkynurenine => Formylanthranilate. L-Formylkynurenine + H2O <=> Formylanthranilate + L-Alanine (R03936, EC 3.7.1.3). Catalysed by kynureninase: kynU.
- Formylanthranilate => Anthranilate. Formylanthranilate + H2O <=> Formate + Anthranilate (R00988, EC 3.5.1.9). Catalysed by arylformamidase: SKP52_04720; arylformamidase: kynB.
- L-Kynurenine => Anthranilate. L-Kynurenine + H2O <=> Anthranilate + L-Alanine (R00987, EC 3.7.1.3). Catalysed by kynureninase: kynU.
- 2-Oxoadipate => Glutaryl-CoA. 2-Oxoadipate + CoA + NAD+ <=> Glutaryl-CoA + CO2 + NADH + H+ (R01933, EC 1.2.1.-). Catalysed by dihydrolipoyl dehydrogenase: lpd (SKP52_08840), lpd3 (SKP52_03360); 2-oxoglutarate dehydrogenase E2 component (dihydrolipoamide succinyltransferase): sucB (SKP52_03350).
- Glutaryl-CoA => Crotonoyl-CoA. Glutaryl-CoA + Electron-transferring flavoprotein <=> Crotonoyl-CoA + Reduced electron-transferring flavoprotein + CO2 (R02488, EC 1.3.8.6). Catalysed by glutaryl-CoA dehydrogenase: gcdh (SKP52_20610).
- Crotonoyl-CoA => (S)-3-Hydroxybutanoyl-CoA. (S)-3-Hydroxybutanoyl-CoA <=> Crotonoyl-CoA + H2O (R03026, EC 4.2.1.17). Catalysed by enoyl-CoA hydratase: fadB1 (SKP52_19445).
- (S)-3-Hydroxybutanoyl-CoA => Acetoacetyl-CoA. (S)-3-Hydroxybutanoyl-CoA + NAD+ <=> Acetoacetyl-CoA + NADH + H+ (R01975, EC 1.1.1.35). Catalysed by 3-hydroxyacyl-CoA dehydrogenase: SKP52_22325.
- Acetoacetyl-CoA => Acetyl-CoA. 2 Acetyl-CoA <=> CoA + Acetoacetyl-CoA (R00238, EC 2.3.1.16, 2.3.1.9). Catalysed by acetyl-CoA C-acetyltransferase: SKP52_16255, SKP52_08800, fadA1 (SKP52_02120), SKP52_12800, SKP52_12805, thlA (SKP52_11160), phaA (SKP52_19815), fadA2 (SKP52_03120).
- 5-Hydroxy-N-formylkynurenine => 5-Hydroxykynurenine. 5-Hydroxy-N-formylkynurenine + H2O <=> 5-Hydroxykynurenine + Formate (R04911, EC 3.5.1.9). Catalysed by arylformamidase: SKP52_04720; arylformamidase: kynB.
- 5-Hydroxyindoleacetaldehyde => 5-Hydroxyindoleacetate. 5-Hydroxyindoleacetaldehyde + NAD+ + H2O <=> 5-Hydroxyindoleacetate + H+ + NADH (R04903, EC 1.2.1.3). Catalysed by aldehyde dehydrogenase (NAD+): alkH, sapD.
